XMP biosynthesis via de novo pathway in Nakamurella multipartita DSM 44233

Class: Purine metabolism. Proteins placed by automatic annotation (unreviewed entries).

Sub-pathway: XMP from IMP
Step 1 of 1: IMP dehydrogenase (EC 1.1.1.205). Genes: guaB (Namu_1213, C8XCQ4)
  IMP + NAD(+) + H2O = XMP + NADH + H(+) [RHEA:11708]
